Organism: Homo sapiens

Components:
- ACVR1B (Activin receptor type-1B, UniProt P36896)
- ACVR2B (Activin receptor type-2B, UniProt Q13705)

hu.MAP: huMAP3_08323.1
Evidence: machine learning method evidence used in automatic assertion (ECO:0008004)

Complex: Predicted complex ACVR1B-ACVR2B
Complex Portal accession: CPX-14694